Organism: Trabulsiella odontotermitis. Proteins placed by automatic annotation (unreviewed entries).

Sub-pathway: pyridoxal 5'-phosphate from pyridoxal
Step 1 of 1: pyridoxal kinase (EC 2.7.1.35). Genes: pdxY (GM31_16470, A0A0L0GXZ6)
  pyridoxal + ATP = pyridoxal 5'-phosphate + ADP + H(+) [RHEA:10224]

Sub-pathway: pyridoxal 5'-phosphate from pyridoxine 5'-phosphate
Step 1 of 1: pyridoxal 5'-phosphate synthase (EC 1.4.3.5). Genes: pdxH (GM31_16480, A0A0L0GYT6)
  pyridoxine 5'-phosphate + O2 = pyridoxal 5'-phosphate + H2O2 [RHEA:15149]
  pyridoxamine 5'-phosphate + O2 + H2O = pyridoxal 5'-phosphate + H2O2 + NH4(+) [RHEA:15817]

Pathway: pyridoxal 5'-phosphate salvage (cofactor metabolism) in Trabulsiella odontotermitis.
